A KEGG organism pathway
Organism: Sarcophilus harrisii (Tasmanian devil) (Eukaryotes > Animals > Mammals > other Metatheria)
Derived from the reference map by orthology, which does not show that the pathway is active here.

Reactions
* Morphine (BAN) => Morphine-3-glucuronide. Morphine + UDP-glucuronate <=> Morphine-3-glucuronide + UDP (R08262, EC 2.4.1.17). Catalysed by glucuronosyltransferase: 100914496, 100916465, 100919527.
* Morphine (BAN) => Morphine-6-glucuronide. Morphine + UDP-glucuronate <=> Morphine-6-glucuronide + UDP (R08263, EC 2.4.1.17). Catalysed by glucuronosyltransferase: 100914496, 100916465, 100919527.
* Codeine (USP) => Codeine-6-glucuronide. UDP-glucuronate + Codeine <=> UDP + Codeine-6-glucuronide (R08261, EC 2.4.1.17). Catalysed by glucuronosyltransferase: 100914496, 100916465, 100919527.
* Tamoxifen (INN) => Tamoxifen N-oxide. Tamoxifen + Oxygen + NADPH + H+ <=> Tamoxifen N-oxide + NADP+ + H2O (R08266, EC 1.14.13.8). Catalysed by dimethylaniline monooxygenase (N-oxide forming) / hypotaurine monooxygenase: 100918029, FMO5 (100920738), 100923170, 100923433, 100924222, 100933054, 100933316, 100933576, 100933832, 111720384.
* Aldophosphamide => 4-Glutathionyl cyclophosphamide. Aldophosphamide + Glutathione <=> 4-Glutathionyl cyclophosphamide + H2O (R08280, EC 2.5.1.18). Catalysed by glutathione S-transferase: 100913363, MGST1 (100924507), 100926310, GSTA1 (100926572), 100926836, 100927091, 100927430, 100927692, 100927944, MGST2 (100928482), GSTT2B (100929215), MGST3 (100929408), GSTO1 (100935165); prostaglandin-H2 D-isomerase / glutathione transferase: HPGDS (100926080); glutathione S-transferase kappa 1: GSTK1 (100914658), 100915266; glutathione S-transferase P: GSTP1 (100917755).
* Aldophosphamide => Alcophosphamide. Aldophosphamide + NADH + H+ <=> Alcophosphamide + NAD+ (R08281, EC 1.1.1.1). Catalysed by S-(hydroxymethyl)glutathione dehydrogenase / alcohol dehydrogenase: 100921013; alcohol dehydrogenase 1/7: 100920753, 100926600, 100927969, 100928233.
* Aldophosphamide => Carboxyphosphamide. Aldophosphamide + NAD+ + H2O <=> Carboxyphosphamide + NADH + H+ (R08282, EC 1.2.1.5). Catalysed by aldehyde dehydrogenase (NAD(P)+): ALDH3B1 (100932557), 100933346, ALDH3A1 (100934715).
* Aldophosphamide => Carboxyphosphamide. Aldophosphamide + NADP+ + H2O <=> Carboxyphosphamide + NADPH + H+ (R08283, EC 1.2.1.5). Catalysed by aldehyde dehydrogenase (NAD(P)+): ALDH3B1, 100933346, ALDH3A1.
* Lidocaine (JP19/USP/INN) => Monoethylglycinexylidide. Lidocaine <=> Monoethylglycinexylidide (R08293, EC 1.14.14.1). Catalysed by cytochrome P450 family 1 subfamily A2: 116421952.
* Lidocaine (JP19/USP/INN) => 3-Hydroxylidocaine. Lidocaine + NADPH + Oxygen + H+ <=> 3-Hydroxylidocaine + NADP+ + H2O (R08294, EC 1.14.14.1). Catalysed by cytochrome P450 family 1 subfamily A2: 116421952.
* 2-Phenyl-1,3-propanediol monocarbamate => 3-Carbamoyl-2-phenylpropionaldehyde. 2-Phenyl-1,3-propanediol monocarbamate + NAD+ <=> 3-Carbamoyl-2-phenylpropionaldehyde + NADH + H+ (R08306, EC 1.1.1.1). Catalysed by S-(hydroxymethyl)glutathione dehydrogenase / alcohol dehydrogenase: 100921013; alcohol dehydrogenase 1/7: 100920753, 100926600, 100927969, 100928233.
* 3-Carbamoyl-2-phenylpropionaldehyde => 3-Carbamoyl-2-phenylpropionic acid. 3-Carbamoyl-2-phenylpropionaldehyde + NAD+ + H2O <=> 3-Carbamoyl-2-phenylpropionic acid + NADH + H+ (R08307, EC 1.2.1.5). Catalysed by aldehyde dehydrogenase (NAD(P)+): ALDH3B1, 100933346, ALDH3A1.
* 4-Hydroxy-5-phenyltetrahydro-1,3-oxazin-2-one => 5-Phenyl-1,3-oxazinane-2,4-dione. 4-Hydroxy-5-phenyltetrahydro-1,3-oxazin-2-one + NAD+ <=> 5-Phenyl-1,3-oxazinane-2,4-dione + NADH + H+ (R08310, EC 1.1.1.1). Catalysed by S-(hydroxymethyl)glutathione dehydrogenase / alcohol dehydrogenase: 100921013; alcohol dehydrogenase 1/7: 100920753, 100926600, 100927969, 100928233.
* Didemethylcitalopram => Citalopram aldehyde. Didemethylcitalopram + H2O + Oxygen <=> Citalopram aldehyde + Ammonia + Hydrogen peroxide (R08348, EC 1.4.3.4). Catalysed by monoamine oxidase: 100919856, MAOA (100920121).
* Citalopram aldehyde => Citalopram propionic acid. Citalopram aldehyde + H2O + Oxygen <=> Citalopram propionic acid + Hydrogen peroxide (R08349, EC 1.2.3.1). Catalysed by aldehyde oxidase: 100921509, AOX1 (100923855), 100924119, 100929481.
* Demethylcitalopram => Citalopram aldehyde. Demethylcitalopram + Oxygen + H2O <=> Citalopram aldehyde + Methylamine + Hydrogen peroxide (R08347, EC 1.4.3.4). Catalysed by monoamine oxidase: 100919856, MAOA.
* Citalopram (USP/INN) => Citalopram aldehyde. Citalopram + Oxygen + H2O <=> Citalopram aldehyde + Dimethylamine + Hydrogen peroxide (R08346, EC 1.4.3.4). Catalysed by monoamine oxidase: 100919856, MAOA.

Name of this pathway: Drug metabolism - cytochrome P450 - Sarcophilus harrisii (Tasmanian devil)
KEGG pathway shr00982
Class: Metabolism > Xenobiotics biodegradation and metabolism
